MapMan bin: Cytoskeleton organisation > microfilament network > actin polymerisation > fimbrin actin-crosslinking factor
Species: Oryza brachyantha
Database: MapMan bin assignment (PLAZA 5.0)
Identifier: 20.2.2.4
Parent bin: Cytoskeleton organisation > microfilament network > actin polymerisation

Genes assigned to this bin (3):
- LOC102722739 (fimbrin-4-like)
- OB01G27230
- LOC102710846 (fimbrin-5-like)
